A KEGG organism pathway
Organism: Elizabethkingia miricola (Prokaryotes > Bacteria > Bacteroidota > Elizabethkingia)
Derived from the reference map by orthology, which does not show that the pathway is active here.

## Genes
* sigA (VO54_00435): RNA polymerase sigma factor SigA [K03086]
* rpoN (VO54_03268): RNA polymerase sigma-54 factor [K03092]

The pathway described above: Flagellar assembly - Elizabethkingia miricola
KEGG pathway elb02040
Class: Cellular Processes > Cell motility
